Organism: Pricia antarctica. Proteins placed by automatic annotation (unreviewed entries).

Sub-pathway: 2-amino-4-hydroxy-6-hydroxymethyl-7,8-dihydropteridine diphosphate from 7,8-dihydroneopterin triphosphate
Step 3 of 4: dihydroneopterin aldolase (EC 4.1.2.25). Genes: SAMN05421636_101541 (A0A1G6X5N9)
  7,8-dihydroneopterin = 6-hydroxymethyl-7,8-dihydropterin + glycolaldehyde [RHEA:10540]

Sub-pathway: 7,8-dihydrofolate from 2-amino-4-hydroxy-6-hydroxymethyl-7,8-dihydropteridine diphosphate and 4-aminobenzoate
Step 1 of 2: dihydropteroate synthase (EC 2.5.1.15). Genes: SAMN05421636_105357 (A0A1G7DJX4)
  (7,8-dihydropterin-6-yl)methyl diphosphate + 4-aminobenzoate = 7,8-dihydropteroate + diphosphate [RHEA:19949]

Sub-pathway: 5,6,7,8-tetrahydrofolate from 7,8-dihydrofolate
Step 1 of 1: dihydrofolate reductase (EC 1.5.1.3). Genes: SAMN05421636_108288 (A0A1G7GU30)
  (6S)-5,6,7,8-tetrahydrofolate + NADP(+) = 7,8-dihydrofolate + NADPH + H(+) [RHEA:15009]

Not placed at a step:
Other members. Genes: SAMN05421636_103303 (A0A1G7AAK6)

Pathway: tetrahydrofolate biosynthesis (cofactor biosynthesis) in Pricia antarctica.
